Photosynthesis > photophosphorylation > chlororespiration > NADH dehydrogenase-like (NDH) complex > assembly and maintenance > assembly factor (CRR1)
Solanum tuberosum, MapMan bin assignment (PLAZA 5.0)

Identifier: 1.1.8.1.6.3
Parent bin: Photosynthesis > photophosphorylation > chlororespiration > NADH dehydrogenase-like (NDH) complex > assembly and maintenance

Genes assigned to this bin (1):
- LOC102586399 (dihydrodipicolinate reductase-like protein CRR1, chloroplastic)
